Flagellar assembly - Yersinia enterocolitica FORC_002
KEGG pathway yef02040
Organism: Yersinia enterocolitica FORC_002 (Prokaryotes > Bacteria > Enterobacteria > Yersinia)
The steps and any description are KEGG's general ones. This genome's genes are matched to them by orthology.
Class: Cellular Processes > Cell motility

Genes:
FORC2_2516: flagellar hook-basal body protein FliE [K02408]
FORC2_2517: flagellar M-ring protein FliF [K02409]
FORC2_2518: flagellar motor switch protein G [K02410]
FORC2_2519: flagellar assembly protein H [K02411]
FORC2_2520: ATP synthase [K02412; EC 7.4.2.8]
FORC2_2521: flagellar biosynthesis chaperone [K02413]
FORC2_2522: flagellar hook-length control protein FliK [K02414]
FORC2_2523: flagellar basal body-associated protein FliL [K02415]
FORC2_2524: flagellar motor switch protein FliM [K02416]
FORC2_2525: flagellar motor switch protein FliN [K02417]
FORC2_2526: flagellar biosynthesis protein [K02418]
FORC2_2527: flagellar biosynthesis protein flip [K02419]
FORC2_2528: flagellar biosynthesis protein FliQ [K02420]
FORC2_2529: flagellar biosynthesis protein FliR [K02421]
FORC2_2545: flagellar protein flhE [K03516]
FORC2_0639: flagellar biosynthesis protein FlhA [K02400]
FORC2_2546: flagellar biosynthesis protein FlhA [K02400]
FORC2_2547: flagellar biosynthesis protein FlhB [K02401]
FORC2_2541: flagellar basal body P-ring biosynthesis proteinFlgA [K02386]
FORC2_2540: flagellar biosynthesis protein FlgB [K02387]
FORC2_2539: flagellar basal body rod protein FlgC [K02388]
FORC2_2538: flagellar basal body rod modification protein [K02389]
FORC2_2537: flagellar hook protein FlgE [K02390]
FORC2_2536: flagellar basal body rod protein FlgF [K02391]
FORC2_2535: flagellar basal body rod protein FlgG [K02392]
FORC2_2534: flagellar L-ring protein FlgH [K02393]
FORC2_2533: flagellar basal body P-ring biosynthesis proteinFlgA [K02394]
FORC2_2532: flagellar rod assembly protein FlgJ [K02395]
FORC2_2531: flagellar hook protein FlgK [K02396]
FORC2_2530: flagellar hook protein FlgL [K02397]
FORC2_2506: flagellin [K02406]
FORC2_2507: flagellin [K02406]
FORC2_2508: flagellin [K02406]
FORC2_2509: flagellin [K02406]
FORC2_2510: flagellar cap protein FliD [K02407]
FORC2_2511: flagellar protein FliS [K02422]
FORC2_2512: flagellar biosynthesis protein FliT [K02423]
FORC2_2558: flagellar motor protein MotA [K02556]
FORC2_0640: flagellar motor protein B [K02557]
FORC2_2557: hypothetical protein [K02557]
FORC2_2542: flagellar biosynthesis anti-sigma factor FlgM [K02398]
FORC2_2543: flagellar biosynthesis protein FlgN [K02399]
FORC2_2501: cystine transporter subunit [K02424]
FORC2_2503: flagellar biosynthesis protein FliZ [K02425]
FORC2_0570: RNA polymerase sigma factor RpoD [K03086]
FORC2_2560: transcriptional regulator [K02403]
FORC2_2559: transcriptional regulator [K02402]
FORC2_0449: RNA polymerase factor sigma-54 [K03092]
FORC2_2504: flagellar biosynthesis sigma factor [K02405]
